Aromatic Compounds Degradation, B Ketoadipate pathway in Glaciibacter superstes DSM 21135
Subsystem of EMBL GEMs Glaciibacter superstes DSM 21135, a genome-scale metabolic model of Glaciibacter superstes DSM 21135. It holds 7 reactions and 7 genes.
The model file names no subsystems; reactions are grouped by the subsystem or pathway that their identifiers have in BiGG, VMH, KEGG or MetaCyc, so a group may be only a fragment of its pathway.

1. 4 hydroxybenzoate NADPHoxygen oxidoreductase  3 hydroxylating (4HBHYOX), EC 1.14.13.33
   4-Hydroxybenzoate + H+ + NADPH + O2 → H2O + NADP+ + 3,4-Dihydroxybenzoate  (cytosol)
   Genes: WP_084697067.1

2. Protocatechuate 3 4 dioxygenase (PCADYOX), EC 1.13.11.3
   O2 + 3,4-Dihydroxybenzoate → 2 H+ + Cis,cis-Butadiene-1,2,4-tricarboxylate  (cytosol)
   Genes: WP_022884487.1 and WP_022884488.1

3. MUCCY kt (MUCCY_kt), EC 5.5.1.2
   H+ + Cis,cis-Butadiene-1,2,4-tricarboxylate → 4-Carboxymuconolactone  (cytosol)
   Genes: WP_022884486.1

4. 4CMLCL kt (4CMLCL_kt), EC 4.1.1.44
   H+ + 4-Carboxymuconolactone → CO2 + 5-Oxo-4,5-dihydrofuran-2-acetate  (cytosol)
   Genes: WP_022887124.1

5. 3-oxoadipate enol-lactone hydrolase (OXOAEL), EC 3.1.1.24
   H2O + 5-Oxo-4,5-dihydrofuran-2-acetate → H+ + 3-Oxoadipate  (cytosol)
   Genes: WP_022884485.1 or WP_026851858.1

6. 3-oxoadipate CoA-transferase (3OADPCOAT), EC 2.8.3.6
   Succinyl-CoA + 3-Oxoadipate → 3-Oxoadipyl-CoA + Succinate  (cytosol)

7. Dehydroshikimate dehydratase (DHSKDH), EC 4.2.1.118
   3-Dehydroshikimate → H2O + 3,4-Dihydroxybenzoate  (cytosol)